Organism: Psychrobacter piechaudii. Proteins placed by automatic annotation (unreviewed entries).

Sub-pathway: L-threonine from L-aspartate
Step 1 of 5: aspartate kinase (EC 2.7.2.4). Genes: ask (A1232T_01285, A0A1R4GU56)
  L-aspartate + ATP = 4-phospho-L-aspartate + ADP [RHEA:23776]
Step 2 of 5: aspartate-semialdehyde dehydrogenase (EC 1.2.1.11). Genes: asd (A1232T_00833, A0A1R4GNT8)
  L-aspartate 4-semialdehyde + phosphate + NADP(+) = 4-phospho-L-aspartate + NADPH + H(+) [RHEA:24284]
Step 3 of 5: homoserine dehydrogenase (EC 1.1.1.3). Genes: hom (A1232T_00135, A0A1R4GBE3)
  L-homoserine + NAD(+) = L-aspartate 4-semialdehyde + NADH + H(+) [RHEA:15757]
Step 4 of 5: homoserine kinase (EC 2.7.1.39). Genes: thrB (A1232T_01865, A0A1R4GX50)
  L-homoserine + ATP = O-phospho-L-homoserine + ADP + H(+) [RHEA:13985]

Pathway: L-threonine biosynthesis (amino-acid biosynthesis) in Psychrobacter piechaudii.
